Glutathione metabolism in Paracoccus aminovorans

Class: Sulfur metabolism. Proteins placed by automatic annotation (unreviewed entries).

Member: gamma-glutamyltransferase (EC 2.3.2.2); glutathione gamma-glutamate hydrolase (EC 3.4.19.13). Genes: SAMN04488021_10947 (A0A1I2ZLD4)
  an N-terminal (5-L-glutamyl)-[peptide] + an alpha-amino acid = 5-L-glutamyl amino acid + an N-terminal L-alpha-aminoacyl-[peptide] [RHEA:23904]
  glutathione + H2O = L-cysteinylglycine + L-glutamate [RHEA:28807]
  an S-substituted glutathione + H2O = an S-substituted L-cysteinylglycine + L-glutamate [RHEA:59468]
